Oxidative phosphorylation in Streptomyces mangrovisoli

Class: Energy metabolism. Proteins placed by automatic annotation (unreviewed entries).

Member: cytochrome-c oxidase (EC 7.1.1.9). Genes: WN71_032095 (A0A1J4NRP8), WN71_027610 (A0A1J4NTW3), WN71_006365 (A0A1J4P502)
  4 Fe(II)-[cytochrome c] + O2 + 8 H(+)(in) = 4 Fe(III)-[cytochrome c] + 2 H2O + 4 H(+)(out) [RHEA:11436]
